MapMan bin: Protein homeostasis > ubiquitin-proteasome system > ubiquitin-fold protein conjugation > Cullin-based ubiquitylation complexes > SKP1-CUL1-FBX (SCF) E3 ubiquitin ligase complexes
Species: Phyllostachys edulis
Database: MapMan bin assignment (PLAZA 5.0)
Identifier: 19.2.2.8.1
Parent bin: Protein homeostasis > ubiquitin-proteasome system > ubiquitin-fold protein conjugation > Cullin-based ubiquitylation complexes
Child terms with annotated genes: Protein homeostasis > ubiquitin-proteasome system > ubiquitin-fold protein conjugation > Cullin-based ubiquitylation complexes > SKP1-CUL1-FBX (SCF) E3 ubiquitin ligase complexes > scaffold component CUL1/CUL2 (10); Protein homeostasis > ubiquitin-proteasome system > ubiquitin-fold protein conjugation > Cullin-based ubiquitylation complexes > SKP1-CUL1-FBX (SCF) E3 ubiquitin ligase complexes > target protein binding component SKP1/ASK1 (25); Protein homeostasis > ubiquitin-proteasome system > ubiquitin-fold protein conjugation > Cullin-based ubiquitylation complexes > SKP1-CUL1-FBX (SCF) E3 ubiquitin ligase complexes > UBQ-E2-recruiting component RBX1 (4); Protein homeostasis > ubiquitin-proteasome system > ubiquitin-fold protein conjugation > Cullin-based ubiquitylation complexes > SKP1-CUL1-FBX (SCF) E3 ubiquitin ligase complexes > F-BOX substrate adaptor activities (86); Protein homeostasis > ubiquitin-proteasome system > ubiquitin-fold protein conjugation > Cullin-based ubiquitylation complexes > SKP1-CUL1-FBX (SCF) E3 ubiquitin ligase complexes > adaptor protein exchange factor (CAND1) (1)

Protein homeostasis > ubiquitin-proteasome system > ubiquitin-fold protein conjugation > Cullin-based ubiquitylation complexes > SKP1-CUL1-FBX (SCF) E3 ubiquitin ligase complexes > scaffold component CUL1/CUL2 (10):
- PH02Gene17371
- PH02Gene30110
- PH02Gene33010
- PH02Gene33012
- PH02Gene33013
- PH02Gene33017
- PH02Gene33018
- PH02Gene38548
- PH02Gene42206
- PH02Gene50871

Protein homeostasis > ubiquitin-proteasome system > ubiquitin-fold protein conjugation > Cullin-based ubiquitylation complexes > SKP1-CUL1-FBX (SCF) E3 ubiquitin ligase complexes > target protein binding component SKP1/ASK1 (25):
- PH02Gene47268
- PH02Gene14663
- PH02Gene31350
- PH02Gene29553
- PH02Gene37816
- PH02Gene19947
- PH02Gene16496
- PH02Gene39134
- PH02Gene16090
- PH02Gene37492
- PH02Gene44515
- PH02Gene48241
- PH02Gene50733
- PH02Gene47317
- PH02Gene22472
- PH02Gene46417
- PH02Gene11545
- PH02Gene49182
- PH02Gene44215
- PH02Gene47595
- PH02Gene17616
- PH02Gene30881
- PH02Gene31961
- PH02Gene05103
- PH02Gene16089

Protein homeostasis > ubiquitin-proteasome system > ubiquitin-fold protein conjugation > Cullin-based ubiquitylation complexes > SKP1-CUL1-FBX (SCF) E3 ubiquitin ligase complexes > UBQ-E2-recruiting component RBX1 (4):
- PH02Gene16221
- PH02Gene19645
- PH02Gene22021
- PH02Gene27588

Protein homeostasis > ubiquitin-proteasome system > ubiquitin-fold protein conjugation > Cullin-based ubiquitylation complexes > SKP1-CUL1-FBX (SCF) E3 ubiquitin ligase complexes > F-BOX substrate adaptor activities (86):
- PH02Gene07663
- PH02Gene46593
- PH02Gene07872
- PH02Gene07003
- PH02Gene32866
- PH02Gene41272
- PH02Gene31124
- PH02Gene24847
- PH02Gene12841
- PH02Gene06503
- PH02Gene17502
- PH02Gene20847
- PH02Gene46838
- PH02Gene09245
- PH02Gene33098
- PH02Gene48060
- PH02Gene41369
- PH02Gene08486
- PH02Gene36308
- PH02Gene35248
- PH02Gene05577
- PH02Gene51417
- PH02Gene30482
- PH02Gene12696
- PH02Gene42145
- PH02Gene04525
- PH02Gene37924
- PH02Gene02394
- PH02Gene20835
- PH02Gene29496
- PH02Gene43976
- PH02Gene21652
- PH02Gene38776
- PH02Gene01144
- PH02Gene43463
- PH02Gene45790
- PH02Gene29128
- PH02Gene06952
- PH02Gene38065
- PH02Gene32150
- PH02Gene02169
- PH02Gene19157
- PH02Gene02826
- PH02Gene13498
- PH02Gene17242
- PH02Gene07548
- PH02Gene22066
- PH02Gene07354
- PH02Gene03858
- PH02Gene48158
- PH02Gene31708
- PH02Gene36171
- PH02Gene37065
- PH02Gene00729
- PH02Gene38220
- PH02Gene24167
- PH02Gene18859
- PH02Gene26826
- PH02Gene33108
- PH02Gene26092
- PH02Gene43031
- PH02Gene30561
- PH02Gene18110
- PH02Gene23241
- PH02Gene46604
- PH02Gene21183
- PH02Gene15527
- PH02Gene20584
- PH02Gene33147
- PH02Gene10744
- PH02Gene16039
- PH02Gene08290
- PH02Gene28683
- PH02Gene39071
- PH02Gene06618
- PH02Gene00812
- PH02Gene05663
- PH02Gene20772
- PH02Gene41546
- PH02Gene33299
- PH02Gene15487
- PH02Gene15948
- PH02Gene42941
- PH02Gene14283
- PH02Gene47939
- PH02Gene03747

Protein homeostasis > ubiquitin-proteasome system > ubiquitin-fold protein conjugation > Cullin-based ubiquitylation complexes > SKP1-CUL1-FBX (SCF) E3 ubiquitin ligase complexes > adaptor protein exchange factor (CAND1) (1):
- PH02Gene30132
